A KEGG organism pathway
Organism: Streptomyces bingchenggensis (Prokaryotes > Bacteria > Actinomycetota > Streptomyces)
The steps and any description are KEGG's general ones. This genome's genes are matched to them by orthology.

Reaction sequence 1:
Step 1: D-Fructose 6-phosphate => D-Glucosamine 6-phosphate. L-Glutamine + D-Fructose 6-phosphate <=> L-Glutamate + D-Glucosamine 6-phosphate (R00768, EC 2.6.1.16). Catalysed by glutamine---fructose-6-phosphate transaminase (isomerizing): SBI_03961, glmS (SBI_06231), SBI_06914.
Step 2: D-Glucosamine 6-phosphate <=> alpha-D-Glucosamine 1-phosphate. alpha-D-Glucosamine 1-phosphate <=> D-Glucosamine 6-phosphate (R02060, EC 5.4.2.10). Catalysed by phosphoglucosamine mutase: glmM (SBI_06227).
Step 3: alpha-D-Glucosamine 1-phosphate => N-Acetyl-alpha-D-glucosamine 1-phosphate. Acetyl-CoA + alpha-D-Glucosamine 1-phosphate <=> CoA + N-Acetyl-alpha-D-glucosamine 1-phosphate (R05332, EC 2.3.1.157). Catalysed by bifunctional UDP-N-acetylglucosamine pyrophosphorylase / glucosamine-1-phosphate N-acetyltransferase: glmU (SBI_04346).
Step 4: N-Acetyl-alpha-D-glucosamine 1-phosphate => UDP-N-acetyl-alpha-D-glucosamine. UTP + N-Acetyl-alpha-D-glucosamine 1-phosphate <=> Diphosphate + UDP-N-acetyl-alpha-D-glucosamine (R00416, EC 2.7.7.23). Catalysed by bifunctional UDP-N-acetylglucosamine pyrophosphorylase / glucosamine-1-phosphate N-acetyltransferase: glmU.
Step 5: UDP-N-acetyl-alpha-D-glucosamine => UDP-N-acetyl-3-(1-carboxyvinyl)-D-glucosamine. Phosphoenolpyruvate + UDP-N-acetyl-alpha-D-glucosamine <=> UDP-N-acetyl-3-(1-carboxyvinyl)-D-glucosamine + Orthophosphate (R00660, EC 2.5.1.7). Catalysed by UDP-N-acetylglucosamine 1-carboxyvinyltransferase: SBI_03195, SBI_06561.
Step 6: UDP-N-acetyl-3-(1-carboxyvinyl)-D-glucosamine => UDP-N-acetylmuramate. UDP-N-acetylmuramate + NAD+ <=> UDP-N-acetyl-3-(1-carboxyvinyl)-D-glucosamine + NADH + H+ (R03191, EC 1.3.1.98). Catalysed by UDP-N-acetylmuramate dehydrogenase: murB (SBI_06154). Alternatively: UDP-N-acetylmuramate + NADP+ <=> UDP-N-acetyl-3-(1-carboxyvinyl)-D-glucosamine + NADPH + H+ (R03192, EC 1.3.1.98). Catalysed by UDP-N-acetylmuramate dehydrogenase: murB.

Reaction sequence 2:
Step 1: D-Fructose 6-phosphate <=> D-Mannose 6-phosphate. D-Mannose 6-phosphate <=> D-Fructose 6-phosphate (R00772, EC 5.3.1.8). Catalysed by mannose-6-phosphate isomerase: SBI_05846, SBI_04455.
Step 2: D-Mannose 6-phosphate <=> D-Mannose 1-phosphate (R01818, EC 5.4.2.8). Catalysed by phosphomannomutase: SBI_04619, manB (SBI_04458); mannose-1-phosphate guanylyltransferase / phosphomannomutase: SBI_08733.
Step 3: D-Mannose 1-phosphate <=> GDP-mannose. GTP + D-Mannose 1-phosphate <=> Diphosphate + GDP-mannose (R00885, EC 2.7.7.13). Catalysed by mannose-1-phosphate guanylyltransferase: SBI_04494; mannose-1-phosphate guanylyltransferase / phosphomannomutase: SBI_08733.
Step 4: GDP-mannose => GDP-4-dehydro-6-deoxy-D-mannose. GDP-mannose <=> GDP-4-dehydro-6-deoxy-D-mannose + H2O (R00888, EC 4.2.1.47). Catalysed by GDPmannose 4,6-dehydratase: SBI_00657.
Step 5: GDP-4-dehydro-6-deoxy-D-mannose => GDP-4-amino-4,6-dideoxy-alpha-D-mannose. GDP-4-amino-4,6-dideoxy-alpha-D-mannose + 2-Oxoglutarate <=> GDP-4-dehydro-6-deoxy-D-mannose + L-Glutamate (R10460, EC 2.6.1.102). Catalysed by perosamine synthetase: SBI_01977.

Reaction sequence 3:
Step 1: alpha-D-Galactose => alpha-D-Galactose 1-phosphate. ATP + alpha-D-Galactose <=> ADP + alpha-D-Galactose 1-phosphate (R01092, EC 2.7.1.6). Catalysed by galactokinase: SBI_04360.
Step 2: alpha-D-Galactose 1-phosphate <=> UDP-alpha-D-galactose. UDP-glucose + alpha-D-Galactose 1-phosphate <=> D-Glucose 1-phosphate + UDP-alpha-D-galactose (R00955, EC 2.7.7.12). Catalysed by UDPglucose--hexose-1-phosphate uridylyltransferase: SBI_04362.

Reaction sequence 4 (genes listed for only part of it):
Step 1: alpha-D-Glucose => alpha-D-Glucose 6-phosphate. ATP + alpha-D-Glucose <=> ADP + alpha-D-Glucose 6-phosphate (R01786, EC 2.7.1.2). Catalysed by glucokinase: SBI_09537, SBI_02907, SBI_02021, SBI_04955, SBI_07836. Alternatively: Polyphosphate + alpha-D-Glucose <=> Polyphosphate + alpha-D-Glucose 6-phosphate (R02189, EC 2.7.1.63). Catalysed by polyphosphate glucokinase: ppgK (SBI_04157).
Step 2: alpha-D-Glucose 6-phosphate <=> D-Glucose 1-phosphate. Reaction R00959. No gene is listed for this step.
Step 3: D-Glucose 1-phosphate <=> UDP-glucose. UTP + D-Glucose 1-phosphate <=> Diphosphate + UDP-glucose (R00289, EC 2.7.7.9). Catalysed by UTP--glucose-1-phosphate uridylyltransferase: SBI_02681, gtaB (SBI_06486).

Further reactions:
- 1,6-Anhydro-N-acetyl-beta-muramate => N-Acetylmuramic acid 6-phosphate. ATP + 1,6-Anhydro-N-acetyl-beta-muramate + H2O <=> ADP + N-Acetylmuramic acid 6-phosphate (R12755, EC 2.7.1.170). Catalysed by anhydro-N-acetylmuramic acid kinase: anmK (SBI_00907).
- UDP-glucose => UDP-glucuronate. UDP-glucose + H2O + 2 NAD+ <=> UDP-glucuronate + 2 NADH + 2 H+ (R00286, EC 1.1.1.22). Catalysed by UDPglucose 6-dehydrogenase: SBI_04511.
- UDP-glucose <=> UDP-alpha-D-galactose (R00291, EC 5.1.3.2). Catalysed by UDP-glucose 4-epimerase: SBI_02621, SBI_04361, SBI_06002.
- Chitin => N-Acetyl-D-glucosamine. Chitin + H2O <=> N-Acetyl-D-glucosamine + Chitin (R01206, EC 3.2.1.14). Catalysed by chitinase: SBI_02304, SBI_04208, SBI_03698.
- N-Acetyl-D-glucosamine 6-phosphate => D-Glucosamine 6-phosphate. N-Acetyl-D-glucosamine 6-phosphate + H2O <=> D-Glucosamine 6-phosphate + Acetate (R02059, EC 3.5.1.25). Catalysed by N-acetylglucosamine-6-phosphate deacetylase: nagA (SBI_04956).
- N-Acetyl-D-glucosamine => N-Acetyl-D-glucosamine 6-phosphate. Protein N(pi)-phospho-L-histidine + N-Acetyl-D-glucosamine <=> Protein histidine + N-Acetyl-D-glucosamine 6-phosphate (R05199, EC 2.7.1.193). Catalysed by sugar PTS system EIIA component: SBI_01986; N-acetylglucosamine PTS system EIICBA or EIICB component: ptsC (SBI_06686).
- Chitosan => D-Glucosaminide. Chitosan + H2O <=> D-Glucosaminide + Chitosan (R02833, EC 3.2.1.132). Catalysed by chitosanase: SBI_02563.
- D-Glucosaminide => D-Glucosamine. D-Glucosamine + D-Glucosaminide <=> D-Glucosaminide + H2O (R01966, EC 3.2.1.165). Catalysed by exo-1,4-beta-D-glucosaminidase: bga4 (SBI_00935).
- Chitin => Chitobiose. Chitin + H2O <=> Chitobiose + Chitin (R02334, EC 3.2.1.14). Catalysed by chitinase: SBI_02304, SBI_04208, SBI_03698.
- Chitobiose => N-Acetyl-D-glucosamine. Chitobiose + H2O <=> 2 N-Acetyl-D-glucosamine (R00022, EC 3.2.1.52). Catalysed by beta-N-acetylhexosaminidase: SBI_03962, SBI_06951, SBI_00771; hexosaminidase: SBI_04705, SBI_06568, nagZ (SBI_06918), SBI_00852.
- N-Acetylmuramic acid 6-phosphate <=> N-Acetyl-D-glucosamine 6-phosphate. (R)-Lactate + N-Acetyl-D-glucosamine 6-phosphate <=> N-Acetylmuramic acid 6-phosphate + H2O (R08555, EC 4.2.1.126). Catalysed by N-acetylmuramic acid 6-phosphate etherase: murQ (SBI_04945).
- N-Acetylmuramate => N-Acetylmuramic acid 6-phosphate. N-Acetylmuramate + Protein N(pi)-phospho-L-histidine <=> N-Acetylmuramic acid 6-phosphate + Protein histidine (R08559, EC 2.7.1.192). Catalysed by sugar PTS system EIIA component: SBI_01986.
- alpha-D-Glucose 6-phosphate <=> beta-D-Fructose 6-phosphate (R02740, EC 5.3.1.9). Catalysed by glucose-6-phosphate isomerase: pgi (SBI_00874), pgi (SBI_08035), pgi (SBI_00351).
- alpha-D-Glucose 6-phosphate <=> D-Fructose 6-phosphate (R13199, EC 5.3.1.9). Catalysed by glucose-6-phosphate isomerase: pgi.
- D-Glucose 1-phosphate <=> CDP-glucose. CTP + D-Glucose 1-phosphate <=> Diphosphate + CDP-glucose (R00956, EC 2.7.7.33). Catalysed by glucose-1-phosphate cytidylyltransferase: SBI_09554.
- 1,4-beta-D-Xylan => D-Xylose. D-Xylose + 1,4-beta-D-Xylan <=> 1,4-beta-D-Xylan + H2O (R01433, EC 3.2.1.37). Catalysed by xylan 1,4-beta-xylosidase: SBI_01868, SBI_06603, SBI_09922.
- Arabinan => L-Arabinose. Arabinan + H2O <=> Arabinan + L-Arabinose (R01762, EC 3.2.1.55). Catalysed by alpha-L-arabinofuranosidase: SBI_01328, SBI_07413; arabinoxylan arabinofuranohydrolase: SBI_08580.
- GDP-mannose => GDP-D-mannuronate. GDP-mannose + H2O + 2 NAD+ <=> GDP-D-mannuronate + 2 NADH + 2 H+ (R00880, EC 1.1.1.132). Catalysed by GDP-mannose 6-dehydrogenase: SBI_09543.
- D-Fructose => D-Fructose 6-phosphate. ATP + D-Fructose <=> ADP + D-Fructose 6-phosphate (R00760, EC 2.7.1.4). Catalysed by fructokinase: scrK (SBI_08022).
- D-Glucose => alpha-D-Glucose 6-phosphate. Protein N(pi)-phospho-L-histidine + D-Glucose <=> Protein histidine + alpha-D-Glucose 6-phosphate (R02738, EC 2.7.1.199). Catalysed by sugar PTS system EIIA component: SBI_01986.

Other genes on the map:
- SBI_04660: putative N-acetylneuraminic acid synthase [K01654; EC 2.5.1.56]
- SBI_04910: UDP-glucose/GDP-mannose dehydrogenase [K13015; EC 1.1.1.136]
- SBI_06275: putative UDP-glucose/GDP-mannose dehydrogenase [K13015; EC 1.1.1.136]

Compounds on the reference map, across all species:
UDP-glucose; D-Glucose; UDP-N-acetyl-alpha-D-glucosamine; UDP-alpha-D-galactose; D-Fructose 6-phosphate; D-Fructose; GDP-mannose; D-Glucose 1-phosphate; CMP-N-acetylneuraminate; N-Acetyl-D-glucosamine; D-Mannose; UDP-glucuronate; D-Xylose; UDP-D-xylose; D-Glucuronate; UDP-N-acetyl-D-galactosamine; D-Arabinose; L-Arabinose; alpha-D-Glucose; N-Acetylneuraminate; D-Mannose 6-phosphate; GDP-L-fucose; D-Glucosamine; D-Galacturonate; D-Glucosamine 6-phosphate; N-Acetyl-D-glucosamine 6-phosphate; GDP-glucose; alpha-D-Galactose 1-phosphate; Chitin; ADP-glucose; CDP-glucose; UDP-D-galacturonate; D-Mannose 1-phosphate; N-Acetyl-D-mannosamine; alpha-D-Glucose 6-phosphate; Pectin; Chitosan; UDP-L-arabinose; GDP-D-mannuronate; alpha-D-Galactose; Ferricytochrome b5; Ferrocytochrome b5; L-Fucose; UDP-N-acetylmuramate; N-Acetyl-D-galactosamine; UDP-N-acetyl-D-mannosamine; CDP-4-dehydro-6-deoxy-D-glucose; GDP-4-dehydro-6-deoxy-D-mannose; UDP-apiose; Chitobiose; CDP-abequose; UDP-L-rhamnose; GDP-L-galactose; 1,4-beta-D-Xylan; Arabinan; N-Acetylmuramate; GDP-6-deoxy-D-talose; L-Fucose 1-phosphate; GDP-6-deoxy-D-mannose; N-Glycoloyl-neuraminate; CDP-3,6-dideoxy-D-glucose; CDP-3,6-dideoxy-D-mannose; CMP-N-glycoloylneuraminate; UDP-alpha-D-galactofuranose; beta-L-Arabinose 1-phosphate; 1-Phospho-alpha-D-galacturonate; UDP-4-dehydro-6-deoxy-D-glucose; N-Acetyl-D-mannosamine 6-phosphate; CDP-4-dehydro-3,6-dideoxy-D-glucose; N-Acetyl-alpha-D-glucosamine 1-phosphate; UDP-N-acetyl-2-amino-2-deoxy-D-glucuronate; UDP-2-acetamido-4-dehydro-2,6-dideoxyglucose; UDP-2-acetamido-4-amino-2,4,6-trideoxy-alpha-D-glucose; UDP-N-acetyl-3-(1-carboxyvinyl)-D-glucosamine; D-Glucuronate 1-phosphate; D-Glucosaminide; alpha-D-Glucosamine 1-phosphate; UDP-N-acetyl-D-mannosaminouronate; N-Acetylneuraminate 9-phosphate; D-Galactosamine 6-phosphate; UDP-6-sulfoquinovose; UDP-N-acetyl-D-galactosaminuronic acid; GDP-L-gulose; UDP-L-Ara4N; UDP-L-Ara4FN; UDP-L-Ara4O; Undecaprenyl phosphate alpha-L-Ara4FN; Undecaprenyl phosphate alpha-L-Ara4N; alpha-D-Arabinopyranose 1-phosphate; N-Acetylmuramic acid 6-phosphate; GDP-D-arabinopyranose; CDP-4-dehydro-3,6-dideoxy-D-glucose epimer; CDP-ascarylose; UDP-4-keto-rhamnose; N-Acetyl-alpha-D-galactosamine 1-phosphate; UDP-L-arabinofuranose; UDP-2,3-diacetamido-2,3-dideoxy-alpha-D-glucuronate; UDP-2,3-diacetamido-2,3-dideoxy-alpha-D-mannuronate; 1,6-Anhydro-N-acetyl-beta-muramate; UDP-2-acetamido-2,6-dideoxy-beta-L-arabino-hexos-4-ulose; UDP-4-amino-4,6-dideoxy-N-acetyl-beta-L-altrosamine; UDP-2,4-bis(acetamido)-2,4,6-trideoxy-beta-L-altropyranose; 2,4-Bis(acetamido)-2,4,6-trideoxy-beta-L-altropyranose; Pseudaminic acid; CMP-pseudaminic acid; UDP-N,N'-diacetylbacillosamine; UDP-2-acetamido-3-amino-2,3-dideoxy-alpha-D-glucuronate; UDP-2-acetamido-2-deoxy-alpha-D-ribo-hex-3-uluronate; N,N'-Diacetyllegionaminate; CMP-N,N'-diacetyllegionaminate; 2,4-Diacetamido-2,4,6-trideoxy-D-mannopyranose; GDP-4-amino-4,6-dideoxy-alpha-D-mannose; GDP-4-acetamido-4,6-dideoxy-alpha-D-mannose; 3-Deoxy-D-glycero-D-galacto-non-2-ulopyranosonate; N-Acetylmuramic acid alpha-1-phosphate; 3-Deoxy-D-glycero-D-galacto-non-2-ulopyranosonate 9-phosphate; CMP-3-deoxy-D-glycero-D-galacto-non-2-ulopyranosonate; alpha-D-Galactosamine 1-phosphate

This pathway is Amino sugar and nucleotide sugar metabolism - Streptomyces bingchenggensis.
KEGG pathway sbh00520
Class: Metabolism > Carbohydrate metabolism

Modules complete in this genome:
- UDP-Gal biosynthesis, Gal => UDP-Gal (M00554)
- UDP-GlcNAc biosynthesis, prokaryotes, Fru-6P => UDP-GlcNAc (M00909)
- UDP-MurNAc biosynthesis, Fru-6P => UDP-MurNAc (M00995)
- GDP-D-Rha4N biosynthesis, Fru-6P => GDP-D-Rha4N (M01006)
- GDP-Man biosynthesis, Fru-6P => GDP-Man (M01000)

Related pathways:
- Glycolysis / Gluconeogenesis; Pentose and glucuronate interconversions; Fructose and mannose metabolism; Galactose metabolism; Ascorbate and aldarate metabolism; Starch and sucrose metabolism; Polyketide sugar unit biosynthesis; Acarbose and validamycin biosynthesis; Peptidoglycan biosynthesis
